Pathway: Purine metabolism - Thermus antranikianii
KEGG pathway tant00230
Organism: Thermus antranikianii (Prokaryotes > Bacteria > Deinococcota > Thermus)
Projected from a reference pathway through KEGG orthologs, so not all of it need apply to this organism.
Class: Metabolism > Nucleotide metabolism

[De novo purine biosynthesis, PRPP + glutamine => IMP (module M00048, complete in this genome)]
(1) 5-Phospho-alpha-D-ribose 1-diphosphate + L-Glutamine => 5-Phosphoribosylamine. 5-Phosphoribosylamine + Diphosphate + L-Glutamate <=> L-Glutamine + 5-Phospho-alpha-D-ribose 1-diphosphate + H2O (R01072, EC 2.4.2.14). Catalysed by amidophosphoribosyltransferase: purF (KNN15_02490).
(2) 5-Phosphoribosylamine => 5'-Phosphoribosylglycinamide. ATP + 5-Phosphoribosylamine + Glycine <=> ADP + Orthophosphate + 5'-Phosphoribosylglycinamide (R04144, EC 6.3.4.13). Catalysed by phosphoribosylamine---glycine ligase: purD (KNN15_08660).
(3) 5'-Phosphoribosylglycinamide => 5'-Phosphoribosyl-N-formylglycinamide. 10-Formyltetrahydrofolate + 5'-Phosphoribosylglycinamide <=> Tetrahydrofolate + 5'-Phosphoribosyl-N-formylglycinamide (R04325, EC 2.1.2.2). Catalysed by phosphoribosylglycinamide formyltransferase 1: purN (KNN15_08655).
(4) 5'-Phosphoribosyl-N-formylglycinamide => 2-(Formamido)-N1-(5'-phosphoribosyl)acetamidine. ATP + 5'-Phosphoribosyl-N-formylglycinamide + L-Glutamine + H2O <=> ADP + Orthophosphate + 2-(Formamido)-N1-(5'-phosphoribosyl)acetamidine + L-Glutamate (R04463, EC 6.3.5.3). Catalysed by phosphoribosylformylglycinamidine synthase subunit PurS: purS (KNN15_02470); phosphoribosylformylglycinamidine synthase subunit PurQ / glutaminase: purQ (KNN15_02475); phosphoribosylformylglycinamidine synthase subunit PurL: purL (KNN15_02485).
(5) 2-(Formamido)-N1-(5'-phosphoribosyl)acetamidine => Aminoimidazole ribotide. ATP + 2-(Formamido)-N1-(5'-phosphoribosyl)acetamidine <=> ADP + Orthophosphate + Aminoimidazole ribotide (R04208, EC 6.3.3.1). Catalysed by phosphoribosylformylglycinamidine cyclo-ligase: purM (KNN15_04900).
(6) Aminoimidazole ribotide => 5-Carboxyamino-1-(5-phospho-D-ribosyl)imidazole. ATP + Aminoimidazole ribotide + HCO3- <=> ADP + Orthophosphate + 5-Carboxyamino-1-(5-phospho-D-ribosyl)imidazole (R07404, EC 6.3.4.18). Catalysed by 5-(carboxyamino)imidazole ribonucleotide synthase: KNN15_07700.
(7) 5-Carboxyamino-1-(5-phospho-D-ribosyl)imidazole <=> 1-(5-Phospho-D-ribosyl)-5-amino-4-imidazolecarboxylate (R07405, EC 5.4.99.18). Catalysed by 5-(carboxyamino)imidazole ribonucleotide mutase: purE (KNN15_07705).
(8) 1-(5-Phospho-D-ribosyl)-5-amino-4-imidazolecarboxylate <=> 1-(5'-Phosphoribosyl)-5-amino-4-(N-succinocarboxamide)-imidazole. ATP + 1-(5-Phospho-D-ribosyl)-5-amino-4-imidazolecarboxylate + L-Aspartate <=> ADP + Orthophosphate + 1-(5'-Phosphoribosyl)-5-amino-4-(N-succinocarboxamide)-imidazole (R04591, EC 6.3.2.6). Catalysed by phosphoribosylaminoimidazole-succinocarboxamide synthase: KNN15_02465.
(9) 1-(5'-Phosphoribosyl)-5-amino-4-(N-succinocarboxamide)-imidazole <=> 1-(5'-Phosphoribosyl)-5-amino-4-imidazolecarboxamide. 1-(5'-Phosphoribosyl)-5-amino-4-(N-succinocarboxamide)-imidazole <=> Fumarate + 1-(5'-Phosphoribosyl)-5-amino-4-imidazolecarboxamide (R04559, EC 4.3.2.2). Catalysed by adenylosuccinate lyase: KNN15_02455.
(10) 1-(5'-Phosphoribosyl)-5-amino-4-imidazolecarboxamide => 1-(5'-Phosphoribosyl)-5-formamido-4-imidazolecarboxamide. 10-Formyltetrahydrofolate + 1-(5'-Phosphoribosyl)-5-amino-4-imidazolecarboxamide <=> Tetrahydrofolate + 1-(5'-Phosphoribosyl)-5-formamido-4-imidazolecarboxamide (R04560, EC 2.1.2.3). Catalysed by phosphoribosylaminoimidazolecarboxamide formyltransferase / IMP cyclohydrolase: purH (KNN15_10200).
(11) 1-(5'-Phosphoribosyl)-5-formamido-4-imidazolecarboxamide <=> IMP. IMP + H2O <=> 1-(5'-Phosphoribosyl)-5-formamido-4-imidazolecarboxamide (R01127, EC 3.5.4.10). Catalysed by phosphoribosylaminoimidazolecarboxamide formyltransferase / IMP cyclohydrolase: purH.

[Guanine ribonucleotide biosynthesis, IMP => GDP,GTP (module M00050, complete in this genome)]
(1) IMP => Xanthosine 5'-phosphate. IMP + NAD+ + H2O <=> Xanthosine 5'-phosphate + NADH + H+ (R01130, EC 1.1.1.205). Catalysed by IMP dehydrogenase: guaB (KNN15_07035).
(2) Xanthosine 5'-phosphate => GMP. ATP + Xanthosine 5'-phosphate + Ammonia <=> AMP + Diphosphate + GMP (R01230, EC 6.3.5.2). Catalysed by GMP synthase (glutamine-hydrolysing): guaA (KNN15_01155). Alternatively: ATP + Xanthosine 5'-phosphate + L-Glutamine + H2O <=> AMP + Diphosphate + GMP + L-Glutamate (R01231, EC 6.3.5.2). Catalysed by GMP synthase (glutamine-hydrolysing): guaA.
(3) GMP <=> GDP. ATP + GMP <=> ADP + GDP (R00332, EC 2.7.4.8). Catalysed by guanylate kinase: gmk (KNN15_02535).
(4) GDP <=> GTP. ATP + GDP <=> ADP + GTP (R00330, EC 2.7.4.6). Catalysed by nucleoside-diphosphate kinase: ndk (KNN15_04170).

[Adenine ribonucleotide biosynthesis, IMP => ADP,ATP (module M00049, complete in this genome)]
(1) IMP => N6-(1,2-Dicarboxyethyl)-AMP. GTP + IMP + L-Aspartate <=> GDP + Orthophosphate + N6-(1,2-Dicarboxyethyl)-AMP (R01135, EC 6.3.4.4). Catalysed by adenylosuccinate synthase: KNN15_02875.
(2) N6-(1,2-Dicarboxyethyl)-AMP => AMP. N6-(1,2-Dicarboxyethyl)-AMP <=> Fumarate + AMP (R01083, EC 4.3.2.2). Catalysed by adenylosuccinate lyase: KNN15_02455.
(3) AMP <=> ADP. ATP + AMP <=> 2 ADP (R00127, EC 2.7.4.3). Catalysed by adenylate kinase: KNN15_02685.
(4) ADP <=> ATP. ATP + NDP <=> ADP + Nucleoside triphosphate (R00331, EC 2.7.4.6). Catalysed by nucleoside-diphosphate kinase: ndk.

[Deoxyribonucleotide biosynthesis, ADP/GDP/CDP/UDP => dATP/dGTP/dCTP/dUTP (module M00053, complete in this genome)]
(1) ADP => dADP. dADP + Thioredoxin disulfide + H2O <=> Thioredoxin + ADP (R02017, EC 1.17.4.1). Catalysed by ribonucleoside-diphosphate reductase alpha chain: KNN15_00910, KNN15_02335, KNN15_11080; ribonucleoside-diphosphate reductase beta chain: KNN15_11075.
(2) dADP <=> dATP. ATP + dADP <=> ADP + dATP (R01137, EC 2.7.4.6). Catalysed by nucleoside-diphosphate kinase: ndk.
(3) New starting compound: GDP => dGDP. dGDP + Thioredoxin disulfide + H2O <=> GDP + Thioredoxin (R02019, EC 1.17.4.1). Catalysed by ribonucleoside-diphosphate reductase alpha chain: KNN15_00910, KNN15_02335, KNN15_11080; ribonucleoside-diphosphate reductase beta chain: KNN15_11075.
(4) dGDP <=> dGTP. ATP + dGDP <=> ADP + dGTP (R01857, EC 2.7.4.6). Catalysed by nucleoside-diphosphate kinase: ndk.
(5) New starting compound: CDP => dCDP. dCDP + Thioredoxin disulfide + H2O <=> Thioredoxin + CDP (R02024, EC 1.17.4.1). Catalysed by ribonucleoside-diphosphate reductase alpha chain: KNN15_00910, KNN15_02335, KNN15_11080; ribonucleoside-diphosphate reductase beta chain: KNN15_11075.
(6) dCDP => dCTP. ATP + dCDP <=> ADP + dCTP (R02326, EC 2.7.4.6). Catalysed by nucleoside-diphosphate kinase: ndk.
(7) New starting compound: UDP => dUDP. dUDP + Thioredoxin disulfide + H2O <=> Thioredoxin + UDP (R02018, EC 1.17.4.1). Catalysed by ribonucleoside-diphosphate reductase alpha chain: KNN15_00910, KNN15_02335, KNN15_11080; ribonucleoside-diphosphate reductase beta chain: KNN15_11075.
(8) dUDP => dUTP. ATP + dUDP <=> ADP + dUTP (R02331, EC 2.7.4.6). Catalysed by nucleoside-diphosphate kinase: ndk.

[Adenine ribonucleotide degradation, AMP => Urate (module M00958, partly present)]
(1) AMP => IMP. Reaction R00181. No gene is listed for this step.
(2) IMP => Inosine. IMP + H2O <=> Inosine + Orthophosphate (R01126, EC 3.1.3.5). Catalysed by 5'/3'-nucleotidase: surE (KNN15_04300), surE (KNN15_08260); 5'-nucleotidase / UDP-sugar diphosphatase: KNN15_07185.
(3) From the substrate of step 1: AMP => Adenosine. AMP + H2O <=> Adenosine + Orthophosphate (R00183, EC 3.1.3.5). Catalysed by 5'/3'-nucleotidase: surE; 5'-nucleotidase / UDP-sugar diphosphatase: KNN15_07185.
(4) Adenosine => Inosine. Adenosine + H2O <=> Inosine + Ammonia (R01560, EC 3.5.4.4). Catalysed by purine-nucleoside/S-methyl-5'-thioadenosine phosphorylase / adenosine deaminase: pgeF (KNN15_04925).
(5) Inosine <=> Hypoxanthine. Inosine + Orthophosphate <=> Hypoxanthine + alpha-D-Ribose 1-phosphate (R01863, EC 2.4.2.1). Catalysed by purine-nucleoside phosphorylase: KNN15_08910; purine-nucleoside phosphorylase: KNN15_07370; purine-nucleoside/S-methyl-5'-thioadenosine phosphorylase / adenosine deaminase: pgeF.
(6) Hypoxanthine => Xanthine. Reaction R01768 or R01769. No gene is listed for this step.
(7) Xanthine => Urate. Reaction R02103 or R02107. No gene is listed for this step.

[Guanine ribonucleotide degradation, GMP => Urate (module M00959, partly present)]
(1) GMP => Guanosine. GMP + H2O <=> Guanosine + Orthophosphate (R01227, EC 3.1.3.5). Catalysed by 5'/3'-nucleotidase: surE; 5'-nucleotidase / UDP-sugar diphosphatase: KNN15_07185.
(2) Guanosine <=> Guanine. Guanosine + Orthophosphate <=> Guanine + alpha-D-Ribose 1-phosphate (R02147, EC 2.4.2.1). Catalysed by purine-nucleoside phosphorylase: KNN15_08910; purine-nucleoside phosphorylase: KNN15_07370; purine-nucleoside/S-methyl-5'-thioadenosine phosphorylase / adenosine deaminase: pgeF.
(3) Guanine => Xanthine. Reaction R01676. No gene is listed for this step.
(4) Xanthine => Urate. Reaction R02103 or R02107. No gene is listed for this step.

[Further reactions]
* D-Ribose 5-phosphate => 5-Phospho-alpha-D-ribose 1-diphosphate. ATP + D-Ribose 5-phosphate <=> AMP + 5-Phospho-alpha-D-ribose 1-diphosphate (R01049, EC 2.7.6.1). Catalysed by ribose-phosphate pyrophosphokinase: KNN15_01140, KNN15_03200.
* 1-(5'-Phosphoribosyl)-5-amino-4-imidazolecarboxamide <=> 5-Amino-4-imidazolecarboxyamide. 1-(5'-Phosphoribosyl)-5-amino-4-imidazolecarboxamide + Diphosphate <=> 5-Amino-4-imidazolecarboxyamide + 5-Phospho-alpha-D-ribose 1-diphosphate (R04378, EC 2.4.2.7). Catalysed by adenine phosphoribosyltransferase: KNN15_02305, KNN15_02310.
* Hypoxanthine => IMP. IMP + Diphosphate <=> Hypoxanthine + 5-Phospho-alpha-D-ribose 1-diphosphate (R01132, EC 2.4.2.8). Catalysed by hypoxanthine phosphoribosyltransferase: hpt (KNN15_02865).
* Adenine <=> Deoxyadenosine. Deoxyadenosine + Orthophosphate <=> Adenine + 2-Deoxy-D-ribose 1-phosphate (R02557, EC 2.4.2.1). Catalysed by purine-nucleoside phosphorylase: KNN15_08910; purine-nucleoside phosphorylase: KNN15_07370.
* Deoxyadenosine => dAMP. ATP + Deoxyadenosine <=> ADP + dAMP (R02089, EC 2.7.1.76). Catalysed by deoxyadenosine/deoxycytidine kinase: KNN15_00875.
* dAMP <=> dADP. ATP + dAMP <=> ADP + dADP (R01547, EC 2.7.4.3). Catalysed by adenylate kinase: KNN15_02685.
* dAMP <=> Deoxyadenosine. dAMP + H2O <=> Deoxyadenosine + Orthophosphate (R02088, EC 3.1.3.5). Catalysed by 5'/3'-nucleotidase: surE; 5'-nucleotidase / UDP-sugar diphosphatase: KNN15_07185.
* Deoxyinosine <=> Hypoxanthine. Deoxyinosine + Orthophosphate <=> Hypoxanthine + 2-Deoxy-D-ribose 1-phosphate (R02748, EC 2.4.2.1). Catalysed by purine-nucleoside phosphorylase: KNN15_08910; purine-nucleoside phosphorylase: KNN15_07370.
* AMP <=> Adenine. AMP + Diphosphate <=> Adenine + 5-Phospho-alpha-D-ribose 1-diphosphate (R00190, EC 2.4.2.7). Catalysed by adenine phosphoribosyltransferase: KNN15_02305, KNN15_02310.
* Adenosine <=> Adenine. Adenosine + Orthophosphate <=> Adenine + alpha-D-Ribose 1-phosphate (R01561, EC 2.4.2.1). Catalysed by purine-nucleoside phosphorylase: KNN15_08910; purine-nucleoside phosphorylase: KNN15_07370; purine-nucleoside/S-methyl-5'-thioadenosine phosphorylase / adenosine deaminase: pgeF.
* Xanthine => Xanthosine 5'-phosphate. Xanthosine 5'-phosphate + Diphosphate <=> Xanthine + 5-Phospho-alpha-D-ribose 1-diphosphate (R02142, EC 2.4.2.8). Catalysed by hypoxanthine phosphoribosyltransferase: hpt.
* Xanthosine 5'-phosphate => Xanthosine. Xanthosine 5'-phosphate + H2O <=> Xanthosine + Orthophosphate (R02719, EC 3.1.3.5). Catalysed by 5'/3'-nucleotidase: surE; 5'-nucleotidase / UDP-sugar diphosphatase: KNN15_07185.
* Xanthosine <=> Xanthine. Xanthosine + Orthophosphate <=> Xanthine + alpha-D-Ribose 1-phosphate (R02297, EC 2.4.2.1). Catalysed by purine-nucleoside phosphorylase: KNN15_08910; purine-nucleoside phosphorylase: KNN15_07370.
* Urea => HCO3- + Ammonia. Urea + 2 H2O <=> HCO3- + 2 Ammonia (R13420, EC 3.5.1.5). Catalysed by urease subunit alpha: ureC (KNN15_08345); urease subunit beta: KNN15_08350; urease subunit gamma: KNN15_08385.
* P1,P4-Bis(5'-adenosyl)tetraphosphate => ATP. P1,P4-Bis(5'-adenosyl)tetraphosphate + H2O <=> ATP + AMP (R00184, EC 3.6.1.17, 3.6.1.61). Catalysed by bis(5'-nucleosidyl)-tetraphosphatase: KNN15_07855; diadenosine hexaphosphate hydrolase (ATP-forming): KNN15_03610.
* Guanine => GMP. GMP + Diphosphate <=> Guanine + 5-Phospho-alpha-D-ribose 1-diphosphate (R01229, EC 2.4.2.8). Catalysed by hypoxanthine phosphoribosyltransferase: hpt.
* dGTP => dGMP. dGTP + H2O <=> dGMP + Diphosphate (R01855, EC 3.6.1.-). Catalysed by XTP/dITP diphosphohydrolase: KNN15_03240.
* dGMP <=> Deoxyguanosine. dGMP + H2O <=> Deoxyguanosine + Orthophosphate (R01968, EC 3.1.3.5). Catalysed by 5'/3'-nucleotidase: surE; 5'-nucleotidase / UDP-sugar diphosphatase: KNN15_07185.
* dGMP <=> dGDP. ATP + dGMP <=> ADP + dGDP (R02090, EC 2.7.4.8). Catalysed by guanylate kinase: gmk.
* N6-Succino-2-amino-2'-deoxyadenylate => dZMP. N6-Succino-2-amino-2'-deoxyadenylate <=> dZMP + Fumarate (R12851, EC 4.3.2.2). Catalysed by adenylosuccinate lyase: KNN15_02455.
* dZMP => dZDP. dZMP + ATP <=> dZDP + ADP (R12852, EC 2.7.4.8). Catalysed by guanylate kinase: gmk.
* dZDP => dZTP. dZDP + ATP <=> dZTP + ADP (R12853, EC 2.7.4.6). Catalysed by nucleoside-diphosphate kinase: ndk.
* Deoxyguanosine <=> Guanine. Deoxyguanosine + Orthophosphate <=> Guanine + 2-Deoxy-D-ribose 1-phosphate (R01969, EC 2.4.2.1). Catalysed by purine-nucleoside phosphorylase: KNN15_08910; purine-nucleoside phosphorylase: KNN15_07370.
* dGTP => Deoxyguanosine. dGTP + H2O <=> Deoxyguanosine + Triphosphate (R01856, EC 3.1.5.1). Catalysed by dGTPase: KNN15_07510.
* GTP => Guanosine 3'-diphosphate 5'-triphosphate. ATP + GTP <=> AMP + Guanosine 3'-diphosphate 5'-triphosphate (R00429, EC 2.7.6.5). Catalysed by GTP diphosphokinase / guanosine-3',5'-bis(diphosphate) 3'-diphosphatase: KNN15_05450.
* Guanosine 3',5'-bis(diphosphate) <=> GDP. Guanosine 3',5'-bis(diphosphate) + H2O <=> GDP + Diphosphate (R00336, EC 3.1.7.2). Catalysed by GTP diphosphokinase / guanosine-3',5'-bis(diphosphate) 3'-diphosphatase: KNN15_05450.
* GTP => P1,P4-Bis(5'-guanosyl) tetraphosphate. P1,P4-Bis(5'-guanosyl) tetraphosphate + H2O <=> GTP + GMP (R01232, EC 3.6.1.17). Catalysed by bis(5'-nucleosidyl)-tetraphosphatase: KNN15_07855.
* IDP <=> ITP. ATP + IDP <=> ADP + ITP (R00722, EC 2.7.4.6). Catalysed by nucleoside-diphosphate kinase: ndk.
* ITP => IMP. ITP + H2O <=> IMP + Diphosphate (R00720, EC 3.6.1.66). Catalysed by XTP/dITP diphosphohydrolase: KNN15_03240.
* ADP-ribose => D-Ribose 5-phosphate. ADP-ribose + H2O <=> AMP + D-Ribose 5-phosphate (R01054, EC 3.6.1.13, 3.6.1.-). Catalysed by ADP-ribose diphosphatase: KNN15_08480, KNN15_10190.
* alpha-D-Ribose 1-phosphate <=> D-Ribose 5-phosphate (R01057, EC 5.4.2.2, 5.4.2.7). Catalysed by phosphoglucomutase: KNN15_04835; phosphopentomutase: KNN15_03760.
* P1,P4-Bis(5'-xanthosyl) tetraphosphate => XTP. P1,P4-Bis(5'-xanthosyl) tetraphosphate + H2O <=> XTP + Xanthosine 5'-phosphate (R02805, EC 3.6.1.17). Catalysed by bis(5'-nucleosidyl)-tetraphosphatase: KNN15_07855.
* XTP => Xanthosine 5'-phosphate. XTP + H2O <=> Xanthosine 5'-phosphate + Diphosphate (R02720, EC 3.6.1.66). Catalysed by XTP/dITP diphosphohydrolase: KNN15_03240.
* dIDP <=> dITP. ATP + dIDP <=> ADP + dITP (R03530, EC 2.7.4.6). Catalysed by nucleoside-diphosphate kinase: ndk.
* dITP => 2'-Deoxyinosine 5'-phosphate. dITP + H2O <=> 2'-Deoxyinosine 5'-phosphate + Diphosphate (R03531, EC 3.6.1.66). Catalysed by XTP/dITP diphosphohydrolase: KNN15_03240.
* 2',3'-Cyclic AMP => 3'-AMP. 2',3'-Cyclic AMP + H2O <=> 3'-AMP (R03537, EC 3.1.4.16). Catalysed by 2',3'-cyclic-nucleotide 2'-phosphodiesterase / phosphoenolpyruvate phosphatase: KNN15_11715.
* 3'-AMP => Adenosine. 3'-AMP + H2O <=> Adenosine + Orthophosphate (R01562, EC 3.1.3.6). Catalysed by 5'/3'-nucleotidase: surE.
* 2',3'-Cyclic GMP => Guanosine 3'-phosphate. 2',3'-Cyclic GMP + H2O <=> Guanosine 3'-phosphate (R05135, EC 3.1.4.16). Catalysed by 2',3'-cyclic-nucleotide 2'-phosphodiesterase / phosphoenolpyruvate phosphatase: KNN15_11715.
* Guanosine 3'-phosphate => Guanosine. Guanosine 3'-phosphate + H2O <=> Guanosine + Orthophosphate (R02148, EC 3.1.3.6). Catalysed by 5'/3'-nucleotidase: surE.
* Sulfate => Adenylyl sulfate. ATP + Sulfate <=> Diphosphate + Adenylyl sulfate (R00529, EC 2.7.7.4). Catalysed by sulfate adenylyltransferase: sat (KNN15_10895).

[Modules complete in this genome]
* De novo purine biosynthesis, PRPP + glutamine => IMP (M00048)
* Adenine ribonucleotide biosynthesis, IMP => ADP,ATP (M00049)
* Guanine ribonucleotide biosynthesis, IMP => GDP,GTP (M00050)
* Deoxyribonucleotide biosynthesis, ADP/GDP/CDP/UDP => dATP/dGTP/dCTP/dUTP (M00053)
* PRPP biosynthesis, ribose-5P => PRPP (M00005)
